Disease: intestinal disease
Species: Mus musculus
Database: Rat Genome Database disease ontology annotations
Description: A gastrointestinal system disease that is located in the intestine.
Identifier: DOID:5295
Synonyms: intestinal diseases
Parent terms: is a gastrointestinal system disease
Child terms with annotated genes: inflammatory bowel disease (414); intestinal schistosomiasis (18); inguinal hernia (66); sitosterolemia (2); enterokinase deficiency (1); intestinal infectious disease (6); intestinal atresia (14); short bowel syndrome (4); protein-losing enteropathy (6); trichuriasis (3); rectal disease (4671); mesenteric vascular occlusion (4); cecal disease (8); intestinal perforation (6); Peutz-Jeghers syndrome (2); duodenum disease (107); colonic disease (4728); Cronkhite-Canada syndrome (44); diverticulitis (4); intestinal obstruction (161); Whipple disease (1); Intestinal Fistula (5); Ileal Diseases (9); Intestinal Neoplasms (4498); Enterocolitis (60); Parasitic Intestinal Diseases (13); Malabsorption Syndromes (157); Steatorrhea (4); Mesenteric Ischemia (4); Intestinal Ischemia (47); Enteritis (20); Drug-Induced Enteropathy (4); bowel dysfunction (173)
Further genes annotated only to more specific terms: 5198
Evidence codes: ISO sequence orthology

Genes annotated directly (18):
- Bax (BCL2-associated X protein): treatment, ISO PMID:24228095
- Bcl2 (B cell leukemia/lymphoma 2): treatment, ISO PMID:24228095
- Bdnf (brain derived neurotrophic factor): treatment, ISO PMID:32120967
- Bmpr1a (bone morphogenetic protein receptor, type 1A): ISO PMID:11381269; ISO PMID:16525031; ISO PMID:16685657
- Casp3 (caspase 3): ISO PMID:24228095
- Ddit3 (DNA-damage inducible transcript 3): ISO from CTD PMID:20668000
- Gch1 (GTP cyclohydrolase 1): treatment, ISO PMID:33967762
- Il17f (interleukin 17F): treatment, ISO PMID:31496325
- Muc2 (mucin 2): treatment, ISO PMID:22293291
- Myo5b (myosin VB): ISO from CTD PMID:18724368
- Nod2 (nucleotide-binding oligomerization domain containing 2): ISO PMID:20646002
- Nos2 (nitric oxide synthase 2, inducible): ISO from CTD PMID:11713966
- Ntrk2 (neurotrophic tyrosine kinase, receptor, type 2): treatment, ISO PMID:32120967
- P3h2 (prolyl 3-hydroxylase 2): ISO from OMIA PMID:25860808
- Ppif (peptidylprolyl isomerase F (cyclophilin F)): ISO from CTD PMID:20668000
- Sgo1 (shugoshin 1): ISO from CTD PMID:25282101
- Slc10a2 (solute carrier family 10, member 2): ISO PMID:9109432
- Sod2 (superoxide dismutase 2, mitochondrial): treatment, ISO PMID:26301045
